One subsystem of EMBL GEMs Haloactinobacterium album DSM 21368, a genome-scale metabolic model of Haloactinobacterium album DSM 21368: 4 reactions and 3 genes.
The model file names no subsystems; reactions are grouped by the subsystem or pathway that their identifiers have in BiGG, VMH, KEGG or MetaCyc, so a group may be only a fragment of its pathway.

- L-2-Amino-3-oxobutanoate + CoA → Acetyl-CoA + Glycine in the cytosol. Glycine C acetyltransferase  irreversible (EC 2.3.1.37), encoded by WP_089773250.1.
- L-Homoserine + NAD+ ⇌ L-Aspartate 4-semialdehyde + H+ + NADH in the cytosol. HSDx (EC 1.1.1.3), encoded by WP_089775397.1.
- L-Allo-threonine → Acetaldehyde + Glycine in the cytosol. L-allo-Threonine Aldolase (EC 4.1.2.5), encoded by WP_089771163.1.
- L-Threonine → Acetaldehyde + Glycine in the cytosol. Threonine aldolase (EC 4.1.2.5), encoded by WP_089771163.1.

Subsystem: Glycine, serine, alanine, and threonine metabolism